# Nucleotide excision repair - Tetrahymena thermophila
KEGG pathway tet03420
Organism: Tetrahymena thermophila (Eukaryotes > Protists > Alveolates > Ciliates)
Genes are placed on KEGG's reference pathway by orthology. The organism may not use every step.
Class: Genetic Information Processing > Replication and repair

[Genes]
  TTHERM_00313710: anaphase-promoting complex subunit 11 RING-H2 finger protein [K03868; EC 2.3.2.32]
  TTHERM_00790540: cullin-4B protein [K10609]
  TTHERM_00197810: CPSF A subunit region protein [K10610]
  TTHERM_00825460: DNA repair protein Rad4 [K10838]
  TTHERM_00013290: UV excision repair RAD23-like protein, putative [K10839]
  TTHERM_00194330: EF-hand protein [K10840]
  TTHERM_01075620: dynein 18 kDa light chain, flagellar outer arm protein [K10840]
  TTHERM_00538940: DNA-directed RNA polymerase [K03006; EC 2.7.7.6]
  TTHERM_00077230: DNA-directed RNA polymerase II protein [K03010; EC 2.7.7.6]
  TTHERM_01680240: DNA-directed RNA polymerase II [K03010; EC 2.7.7.6]
  TTHERM_00193849: conjugation stage-specific protein [K03011]
  TTHERM_00941450: RNA polymerase Rpb5, carboxy-terminal domain protein [K03013]
  TTHERM_00421170: DNA-directed RNA polymerase subunit K [K03014]
  TTHERM_00446180: RNA polymerase Rpb7, amine-terminal domain protein [K03015]
  TTHERM_00475220: RNA polymerase rpb8 [K03016]
  TTHERM_00549610: RNA polymerase rpb8 [K03016]
  TTHERM_00522180: DNA-directed RNA polymerase II subunit [K03007]
  TTHERM_001093489: DNA-directed RNA polymerase II 13.3 kDa proteinRPB11 [K03008]
  TTHERM_00400821: DNA repair helicase rad25 [K10843; EC 5.6.2.4]
  TTHERM_00529620: DNA repair helicase Rad25 [K10843; EC 5.6.2.4]
  TTHERM_00818430: DNA repair helicase rad25 [K10843; EC 5.6.2.4]
  TTHERM_00298500: helicase carboxy-terminal domain protein [K10844; EC 5.6.2.3]
  TTHERM_00316410: DNA repair helicase [K10844; EC 5.6.2.3]
  TTHERM_00152050: general transcription factor IIH subunit [K03142]
  TTHERM_00420200: transcription factor tfb4 [K03143]
  TTHERM_00313290: transcription factor Tfb2 [K03144]
  TTHERM_00670390: XPG amine-terminal domain protein [K10846]
  TTHERM_00106890: replication protein complex A largest subunit [K07466]
  TTHERM_000160559: hypothetical protein [K10848; EC 3.1.-.-]
  TTHERM_00011650: mating-type switching protein swi10, putative [K10849]
  TTHERM_00444660: DNA polymerase family B exonuclease domain protein [K02327; EC 2.7.7.7]
  TTHERM_00636920: DNA polymerase type-B family protein [K02327; EC 2.7.7.7]
  TTHERM_00691170: DNA polymerase epsilon subunit B [K02328]
  TTHERM_00112520: DNA polymerase [K02324; EC 2.7.7.7]
  TTHERM_00048980: DNA polymerase epsilon subunit B [K02325; EC 2.7.7.7]
  TTHERM_01107420: proliferating cell nuclear antigen [K04802]
  TTHERM_00762900: AAA family ATPase [K10754]
  TTHERM_00939110: BRCT domain protein [K10754]
  TTHERM_00245150: replication factor C subunit [K10755]
  TTHERM_00780750: replication factor C, activator 1 [K10755]
  TTHERM_00161180: replication factor C, activator 1 [K10756]
  TTHERM_00213600: replication factor C subunit 5 [K10756]
  TTHERM_00348170: DNA ligase I, ATP-dependent protein [K10747; EC 6.5.1.1, 6.5.1.6, 6.5.1.7]
